Organism: Mycobacterium conspicuum. Proteins placed by automatic annotation (unreviewed entries).

Sub-pathway: 5-phospho-alpha-D-ribose 1-diphosphate from D-ribose 5-phosphate (route I)
Step 1 of 1: ribose-phosphate diphosphokinase (EC 2.7.6.1). Genes: prs (MCNS_42940, A0A1X1T8Y3)
  D-ribose 5-phosphate + ATP = 5-phospho-alpha-D-ribose 1-diphosphate + AMP + H(+) [RHEA:15609]

Pathway: 5-phospho-alpha-D-ribose 1-diphosphate biosynthesis (metabolic intermediate biosynthesis) in Mycobacterium conspicuum.
